Sec pathway in Mariniplasma anaerobium Mahy22

Genome GCF_016865445.1 (Mycoplasmota); 7 of 9 orthologous groups present.

- SecA, Preprotein translocase subunit SecA (COG0653): MPAN_RS06210 (WP_176238847.1, 822 aa)
- SecB, Preprotein translocase subunit SecB (COG1952): MPAN_RS08620 (WP_176239451.1, 139 aa)
- SecG, Protein translocase subunit SecG (COG1314): MPAN_RS02210 (WP_176239976.1, 74 aa)
- SecY, Preprotein translocase subunit SecY (COG0201): MPAN_RS01290 (WP_231756795.1, 436 aa)
- Srp, Signal recognition particle GTPase Srp/Ffh (COG0541): MPAN_RS02510 (WP_176238441.1, 468 aa)
- FtsY, Signal recognition particle GTPase FtsY (COG0552): MPAN_RS02500 (WP_176238440.1, 320 aa)
- YidC, Membrane protein insertase Oxa1/YidC/SpoIIIJ (COG0706): MPAN_RS08950 (WP_176239187.1, 480 aa)
Not found in this genome: SecE (COG0690), Oxa1 (COG1422)
